# CPD
Organism: Homo sapiens
Modification: phosphorylation
Evidence: text mining, prediction, high-throughput screens or automatic expansion of pathway diagrams; not curated as such by hand; the effect may be indirect
Protein name: Carboxypeptidase D

Proteins and sites reported downstream:
MET: Tyr1349 [REACH; PMID 18046719]